Organism: Pelecanoides urinatrix. Proteins placed by automatic annotation (unreviewed entries).

Member: heparosan-N-sulfate-glucuronate 5-epimerase (EC 5.1.3.17). Genes: Glce (PELURI_R10952, A0A7L3BKL1)
  [heparosan-N-sulfate](n) = [heparan-N-sulfate](n) [RHEA:20197]
Member: [heparan sulfate]-glucosamine N-sulfotransferase (EC 2.8.2.8). Genes: Ndst1 (PELURI_R11060, A0A7L3CD38)
  alpha-D-glucosaminyl-[heparan sulfate](n) + 3'-phosphoadenylyl sulfate = N-sulfo-alpha-D-glucosaminyl-[heparan sulfate](n) + adenosine 3',5'-bisphosphate + 2 H(+) [RHEA:21980]
Other members. Genes: Ndst2 (PELURI_R12482, A0A7L3BX64), Ndst4 (PELURI_R12456, A0A7L3C0V1), Ndst3 (PELURI_R09417, A0A7L3C8Z6)

Pathway: heparin biosynthesis (glycan metabolism) in Pelecanoides urinatrix.
